A KEGG organism pathway
Organism: Francisella salina (Prokaryotes > Bacteria > other Gammaproteobacteria > Francisella)
Projected from a reference pathway through KEGG orthologs, so not all of it need apply to this organism.

## Genes
F7308_0152: SSU ribosomal protein S1p [K02945]
F7308_0220: SSU ribosomal protein S2p (SAe) [K02967]
F7308_0238: SSU ribosomal protein S3p (S3e) [K02982]
F7308_0256: SSU ribosomal protein S4p (S9e) [K02986]
F7308_0249: SSU ribosomal protein S5p (S2e) [K02988]
F7308_1442: SSU ribosomal protein S6p [K02990]
F7308_0229: SSU ribosomal protein S7p (S5e) [K02992]
F7308_0246: SSU ribosomal protein S8p (S15Ae) [K02994]
F7308_1038: SSU ribosomal protein S9p (S16e) [K02996]
F7308_0231: SSU ribosomal protein S10p (S20e) [K02946]
F7308_0255: SSU ribosomal protein S11p (S14e) [K02948]
F7308_0228: SSU ribosomal protein S12p (S23e) [K02950]
F7308_0254: SSU ribosomal protein S13p (S18e) [K02952]
F7308_0245: SSU ribosomal protein S14p (S29e) Zinc-independent [K02954]
F7308_1732: SSU ribosomal protein S15p (S13e) [K02956]
F7308_0649: SSU ribosomal protein S16p [K02959]
F7308_0241: SSU ribosomal protein S17p (S11e) [K02961]
F7308_1441: SSU ribosomal protein S18p [K02963]
F7308_0236: SSU ribosomal protein S19p (S15e) [K02965]
F7308_0096: SSU ribosomal protein S20p [K02968]
F7308_1425: SSU ribosomal protein S21p [K02970]
F7308_1516: SSU ribosomal protein S21p [K02970]
F7308_1859: SSU ribosomal protein S21p [K02970]
F7308_0640: LSU ribosomal protein L1p (L10Ae) [K02863]
F7308_0235: LSU ribosomal protein L2p (L8e) [K02886]
F7308_0232: LSU ribosomal protein L3p (L3e) [K02906]
F7308_0233: LSU ribosomal protein L4p (L1e) [K02926]
F7308_0244: LSU ribosomal protein L5p (L11e) [K02931]
F7308_0247: LSU ribosomal protein L6p (L9e) [K02933]
F7308_0642: LSU ribosomal protein L7/L12 (P1/P2) [K02935]
F7308_1440: LSU ribosomal protein L9p [K02939]
F7308_0641: LSU ribosomal protein L10p (P0) [K02864]
F7308_0639: LSU ribosomal protein L11p (L12e) [K02867]
F7308_1039: LSU ribosomal protein L13p (L13Ae) [K02871]
F7308_0242: LSU ribosomal protein L14p (L23e) [K02874]
F7308_0251: LSU ribosomal protein L15p (L27Ae) [K02876]
F7308_0239: LSU ribosomal protein L16p (L10e) [K02878]
F7308_0258: LSU ribosomal protein L17p [K02879]
F7308_0248: LSU ribosomal protein L18p (L5e) [K02881]
F7308_0652: LSU ribosomal protein L19p [K02884]
F7308_1138: LSU ribosomal protein L20p [K02887]
F7308_1645: LSU ribosomal protein L21p [K02888]
F7308_0237: LSU ribosomal protein L22p (L17e) [K02890]
F7308_0234: LSU ribosomal protein L23p (L23Ae) [K02892]
F7308_0243: LSU ribosomal protein L24p (L26e) [K02895]
F7308_1543: LSU ribosomal protein L25p [K02897]
F7308_1644: LSU ribosomal protein L27p [K02899]
F7308_0357: LSU ribosomal protein L28p [K02902]
F7308_0240: 50S ribosomal protein L29 [K02904]
F7308_0250: LSU ribosomal protein L30p (L7e) [K02907]
F7308_0281: LSU ribosomal protein L31p [K02909]
F7308_0991: LSU ribosomal protein L32p [K02911]
F7308_0356: LSU ribosomal protein L33p [K02913]
F7308_0061: LSU ribosomal protein L34p [K02914]
F7308_1137: LSU ribosomal protein L35p [K02916]
F7308_0253: LSU ribosomal protein L36p [K02919]
F7308_R0007: Small Subunit Ribosomal RNA [K01977]
F7308_R0026: Small Subunit Ribosomal RNA [K01977]
F7308_R0044: Small Subunit Ribosomal RNA [K01977]
F7308_R0010: Large Subunit Ribosomal RNA [K01980]
F7308_R0029: Large Subunit Ribosomal RNA [K01980]
F7308_R0041: Large Subunit Ribosomal RNA [K01980]
F7308_R0040: 5S ribosomal RNA [K01985]

Name of this pathway: Ribosome - Francisella salina
KEGG pathway frt03010
Class: Genetic Information Processing > Translation
